Mycolic acid biosynthesis - Paucilactobacillus hokkaidonensis
KEGG pathway lho00074
Organism: Paucilactobacillus hokkaidonensis (Prokaryotes > Bacteria > Bacilli > Paucilactobacillus)
Genes are placed on KEGG's reference pathway by orthology. The organism may not use every step.
Only part of this genome's gene assignments is listed here.
Class: Metabolism > Lipid metabolism

Mycolic acids are alpha-alkyl, beta-hydroxy long-chain fatty acids, which are essential components of the cell walls of mycobacteria and related bacteria such as Nocardia and Rhodococcus. The structures of mycolic acids are composed of a meromycolic chain and an alpha-branch. Functional groups and carbon chain lengths vary depending on the genus, species and strain levels of bacteria. Corynebacteria also synthesize mycolic acids, called corynomycolic acids, which are shorter and less modified than mycobacterial mycolic acids. In mycobacteria, the biosynthetic pathway starts with de novo synthesis and elongation of fatty acids by FAS I and FAS II, respectively. FAS II products undergo further elongation, desaturation and modification to produce meromycolic acids, while carboxylation of very-long-chain acyl-CoA further elongated by FAS I yields carboxyacyl-CoA (alpha-branch). Mycolic beta-ketoester formed by condensation of the activated meromycolic chain and the carboxylated acyl chain, upon reduction, leads to the mature mycolate, TMM (trehalose monomycolate). Mycolyltransferase (Ag85) then catalyzes the transfer of a mycolate from TMM to the cell wall arabinogalactan and to other TMMs to form mAGP and TDM (trehalose dimycolate), respectively.

## Reactions
  Malonyl-CoA + Acyl-carrier protein => Malonyl-[acyl-carrier protein]. Malonyl-CoA + Acyl-carrier protein <=> CoA + Malonyl-[acyl-carrier protein] (R01626, EC 2.3.1.39). Catalysed by [acyl-carrier-protein] S-malonyltransferase: fabD (LOOC260_200560).
  Apo-[acyl-carrier protein] => Acyl-carrier protein. CoA + Apo-[acyl-carrier protein] <=> Adenosine 3',5'-bisphosphate + Acyl-carrier protein (R01625, EC 2.7.8.7). Catalysed by holo-[acyl-carrier protein] synthase: acpS (LOOC260_103960).
